UDP-N-acetyl-alpha-D-glucosamine biosynthesis in Deinococcus arboris

Class: Nucleotide-sugar biosynthesis. Proteins placed by automatic annotation (unreviewed entries).

Sub-pathway: UDP-N-acetyl-alpha-D-glucosamine from N-acetyl-alpha-D-glucosamine 1-phosphate
Step 1 of 1: UDP-N-acetylglucosamine diphosphorylase (EC 2.7.7.23); glucosamine-1-phosphate N-acetyltransferase (EC 2.3.1.157). Genes: glmU (GO986_14935, A0A7C9I078)
  N-acetyl-alpha-D-glucosamine 1-phosphate + UTP + H(+) = UDP-N-acetyl-alpha-D-glucosamine + diphosphate [RHEA:13509]
  alpha-D-glucosamine 1-phosphate + acetyl-CoA = N-acetyl-alpha-D-glucosamine 1-phosphate + CoA + H(+) [RHEA:13725]
